Organism: Nonlabens xylanidelens. Proteins placed by automatic annotation (unreviewed entries).

Sub-pathway: CoA from (R)-pantothenate
Step 1 of 5: pantothenate kinase (EC 2.7.1.33). Genes: coaX (LY01_00948, A0A2S6ISI1)
  (R)-pantothenate + ATP = (R)-4'-phosphopantothenate + ADP + H(+) [RHEA:16373]
Step 3 of 5: phosphopantothenoylcysteine decarboxylase (EC 4.1.1.36); phosphopantothenate--cysteine ligase (CTP) (EC 6.3.2.5). Genes: coaBC (LY01_01718, A0A2S6ILB3)
  N-[(R)-4-phosphopantothenoyl]-L-cysteine + H(+) = (R)-4'-phosphopantetheine + CO2 [RHEA:16793]
  (R)-4'-phosphopantothenate + L-cysteine + CTP = N-[(R)-4-phosphopantothenoyl]-L-cysteine + CMP + diphosphate + H(+) [RHEA:19397]
Step 4 of 5: pantetheine-phosphate adenylyltransferase (EC 2.7.7.3). Genes: coaD (LY01_01992, A0A2S6IJK0)
  (R)-4'-phosphopantetheine + ATP + H(+) = 3'-dephospho-CoA + diphosphate [RHEA:19801]
Step 5 of 5: dephospho-CoA kinase (EC 2.7.1.24). Genes: coaE (LY01_01710, A0A2S6IL46)
  3'-dephospho-CoA + ATP = ADP + CoA + H(+) [RHEA:18245]

Pathway: coenzyme A biosynthesis (cofactor biosynthesis) in Nonlabens xylanidelens.
